Organism: Setaria italica
Source: MapMan bin assignment (PLAZA 5.0)

Genes assigned to this bin (7):
Seita.9G268200, Seita.9G510100, Seita.7G074500, Seita.5G433100, Seita.2G395300, Seita.2G318600, Seita.9G380100

MapMan bin: RNA biosynthesis > transcriptional regulation > transcription factor (CAMTA)
Identifier: 15.5.26
Parent bin: RNA biosynthesis > transcriptional regulation
